One subsystem of EMBL GEMs Thiomicrorhabdus chilensis DSM 12352, a genome-scale metabolic model of Thiomicrorhabdus chilensis DSM 12352: 4 reactions and 2 genes.
The model file names no subsystems; reactions are grouped by the subsystem or pathway that their identifiers have in BiGG, VMH, KEGG or MetaCyc, so a group may be only a fragment of its pathway.

- ATP + Deamino-NAD+ + L-Glutamine + H2O => AMP + L-Glutamate + H+ + NAD+ + Diphosphate in the cytosol. Nicotinate-mononucleotide adenylyltransferase (EC 6.3.5.1), encoded by WP_028486711.1.
- H2O + NMN => Phosphate + N Ribosylnicotinamide C11H15N2O5 in the cytosol. Nicotinamide ribonucleotide phosphohydrolase (EC 3.1.3.5), encoded by WP_028486713.1.
- ATP + Nicotinate D-ribonucleoside => ADP + H+ + Nicotinate D-ribonucleotide in the cytosol. Nicotinate D-ribonucleotide synthase (ATP) (EC 2.7.1.173), encoded by WP_028486713.1.
- H2O + Nicotinate D-ribonucleotide => Phosphate + Nicotinate D-ribonucleoside in the cytosol. 5'-nucleotidase (EC 3.1.3.5), no gene assigned.

Subsystem: NAD Metabolism